Sulfur relay system - Staphylococcus pettenkoferi
KEGG pathway spet04122
Organism: Staphylococcus pettenkoferi (Prokaryotes > Bacteria > Bacilli > Staphylococcus)
Genes are placed on KEGG's reference pathway by orthology. The organism may not use every step.
Class: Genetic Information Processing > Folding, sorting and degradation

## Interactions and regulation (reference wiring, genes placed by orthology)
- moaD binds CEP67_05275 [moeB].
- moaD activates CEP67_05250 [MOCS2B].
- CEP67_02580 [iscS]/CEP67_03045 [iscS] activates CEP67_05275 [moeB].
- CEP67_02580 [iscS]/CEP67_03045 [iscS] activates CEP67_03040 [thiI].
- CEP67_03040 [thiI] binds CEP67_07430 [thiF].
- thiS activates CEP67_07430 [thiF].

## Genes
- CEP67_02580: cysteine desulfurase [K04487; EC 2.8.1.7]
- CEP67_03045: cysteine desulfurase [K04487; EC 2.8.1.7]
- CEP67_02575: tRNA 2-thiouridine(34) synthase MnmA [K00566; EC 2.8.1.13]
- CEP67_05250: molybdenum cofactor biosynthesis protein MoaE [K03635; EC 2.8.1.12]
- moaA (CEP67_05235): GTP 3',8-cyclase MoaA [K03639; EC 4.1.99.22]
- moaD (CEP67_05245): molybdopterin converting factor subunit 1 [K03636]
- CEP67_05275: molybdopterin biosynthesis protein MoeB [K21029; EC 2.7.7.80]
- moaC (CEP67_05265): cyclic pyranopterin monophosphate synthase MoaC [K03637; EC 4.6.1.17]
- CEP67_05270: molybdenum cofactor biosynthesis protein MoaB [K03638; EC 2.7.7.75]
- CEP67_03040: tRNA 4-thiouridine(8) synthase ThiI [K03151; EC 2.8.1.4]
- thiS (CEP67_07440): thiamine biosynthesis protein ThiS [K03154]
- CEP67_07430: thiamine/molybdopterin biosynthesis protein [K03148; EC 2.7.7.73]
